# Solute transport > primary active transport > P-type ATPase superfamily > P3 family

Organism: Oryza brachyantha
Source: MapMan bin assignment (PLAZA 5.0)

Solute transport > primary active transport > P-type ATPase superfamily > P3 family > P3A-type proton-translocating ATPase (AHA) (12):
LOC102699769, LOC102700963, LOC102712647, LOC102713056, LOC102716312, OB0149G10010, OB01G25700, OB02G27030, OB02G27040, OB05G20140, OB06G14820, OB12G26830

Identifier: 24.1.2.3
Parent bin: Solute transport > primary active transport > P-type ATPase superfamily
Child terms with annotated genes: Solute transport > primary active transport > P-type ATPase superfamily > P3 family > P3A-type proton-translocating ATPase (AHA) (12)
